# Basal transcription factors - Thermoproteus tenax
KEGG pathway ttn03022
Organism: Thermoproteus tenax (Prokaryotes > Archaea > Thermoproteota > Thermoproteus)
Derived from the reference map by orthology, which does not show that the pathway is active here.
Class: Genetic Information Processing > Transcription

Genes:
tfb1 (TTX_1484): transcription initiation factor B [K03124]
tfb4 (TTX_1732): transcription initiation factor B [K03124]
tfb2 (TTX_2085): transcription initiation factor B [K03124]
tbp (TTX_0178): TATA-box binding protein (Box A binding protein) (TBP) [K03120]
tfe (TTX_1936): Transcription initiation factor E [K03136]
TTX_1449: XPD/Rad3-related DNA helicase [K10844; EC 5.6.2.3]
